# gene02109-v1.0-hybrid targets (part 5 of 5)

Organism: Fragaria vesca
Source: PlantRegMap
Method: promoter scan with the factor's binding motif, no further support

Genes with the motif in their promoter, continued:
gene27532-v1.0-hybrid, gene27554-v1.0-hybrid, gene27555-v1.0-hybrid, gene27560-v1.0-hybrid, gene27563-v1.0-hybrid, gene27571-v1.0-hybrid, gene27572-v1.0-hybrid, gene27579-v1.0-hybrid, gene27589-v1.0-hybrid, gene27592-v1.0-hybrid, gene27616-v1.0-hybrid, gene27623-v1.0-hybrid, gene27624-v1.0-hybrid, gene27633-v1.0-hybrid, gene27634-v1.0-hybrid, gene27637-v1.0-hybrid, gene27642-v1.0-hybrid, gene27653-v1.0-hybrid, gene27655-v1.0-hybrid, gene27658-v1.0-hybrid, gene27662-v1.0-hybrid, gene27663-v1.0-hybrid, gene27666-v1.0-hybrid, gene27679-v1.0-hybrid, gene27680-v1.0-hybrid,
gene27688-v1.0-hybrid, gene27689-v1.0-hybrid, gene27692-v1.0-hybrid, gene27694-v1.0-hybrid, gene27695-v1.0-hybrid, gene27707-v1.0-hybrid, gene27710-v1.0-hybrid, gene27717-v1.0-hybrid, gene27722-v1.0-hybrid, gene27723-v1.0-hybrid, gene27726-v1.0-hybrid, gene27740-v1.0-hybrid, gene27741-v1.0-hybrid, gene27748-v1.0-hybrid, gene27749-v1.0-hybrid, gene27752-v1.0-hybrid, gene27753-v1.0-hybrid, gene27761-v1.0-hybrid, gene27763-v1.0-hybrid, gene27766-v1.0-hybrid, gene27779-v1.0-hybrid, gene27792-v1.0-hybrid, gene27793-v1.0-hybrid, gene27794-v1.0-hybrid, gene27798-v1.0-hybrid,
gene27799-v1.0-hybrid, gene27802-v1.0-hybrid, gene27803-v1.0-hybrid, gene27806-v1.0-hybrid, gene27809-v1.0-hybrid, gene27816-v1.0-hybrid, gene27818-v1.0-hybrid, gene27819-v1.0-hybrid, gene27820-v1.0-hybrid, gene27823-v1.0-hybrid, gene27824-v1.0-hybrid, gene27825-v1.0-hybrid, gene27826-v1.0-hybrid, gene27827-v1.0-hybrid, gene27829-v1.0-hybrid, gene27852-v1.0-hybrid, gene27854-v1.0-hybrid, gene27860-v1.0-hybrid, gene27863-v1.0-hybrid, gene27872-v1.0-hybrid, gene27880-v1.0-hybrid, gene27886-v1.0-hybrid, gene27890-v1.0-hybrid, gene27892-v1.0-hybrid, gene27904-v1.0-hybrid,
gene27909-v1.0-hybrid, gene27922-v1.0-hybrid, gene27926-v1.0-hybrid, gene27930-v1.0-hybrid, gene27942-v1.0-hybrid, gene27955-v1.0-hybrid, gene27956-v1.0-hybrid, gene27959-v1.0-hybrid, gene27963-v1.0-hybrid, gene27971-v1.0-hybrid, gene27980-v1.0-hybrid, gene27984-v1.0-hybrid, gene27987-v1.0-hybrid, gene27994-v1.0-hybrid, gene28003-v1.0-hybrid, gene28009-v1.0-hybrid, gene28016-v1.0-hybrid, gene28022-v1.0-hybrid, gene28027-v1.0-hybrid, gene28030-v1.0-hybrid, gene28031-v1.0-hybrid, gene28032-v1.0-hybrid, gene28038-v1.0-hybrid, gene28044-v1.0-hybrid, gene28048-v1.0-hybrid,
gene28050-v1.0-hybrid, gene28053-v1.0-hybrid, gene28055-v1.0-hybrid, gene28077-v1.0-hybrid, gene28088-v1.0-hybrid, gene28090-v1.0-hybrid, gene28091-v1.0-hybrid, gene28093-v1.0-hybrid, gene28097-v1.0-hybrid, gene28102-v1.0-hybrid, gene28103-v1.0-hybrid, gene28105-v1.0-hybrid, gene28112-v1.0-hybrid, gene28122-v1.0-hybrid, gene28128-v1.0-hybrid, gene28141-v1.0-hybrid, gene28147-v1.0-hybrid, gene28163-v1.0-hybrid, gene28174-v1.0-hybrid, gene28182-v1.0-hybrid, gene28184-v1.0-hybrid, gene28189-v1.0-hybrid, gene28195-v1.0-hybrid, gene28197-v1.0-hybrid, gene28198-v1.0-hybrid,
gene28204-v1.0-hybrid, gene28209-v1.0-hybrid, gene28212-v1.0-hybrid, gene28233-v1.0-hybrid, gene28241-v1.0-hybrid, gene28253-v1.0-hybrid, gene28254-v1.0-hybrid, gene28259-v1.0-hybrid, gene28260-v1.0-hybrid, gene28262-v1.0-hybrid, gene28271-v1.0-hybrid, gene28278-v1.0-hybrid, gene28286-v1.0-hybrid, gene28291-v1.0-hybrid, gene28294-v1.0-hybrid, gene28295-v1.0-hybrid, gene28296-v1.0-hybrid, gene28297-v1.0-hybrid, gene28298-v1.0-hybrid, gene28302-v1.0-hybrid, gene28306-v1.0-hybrid, gene28308-v1.0-hybrid, gene28313-v1.0-hybrid, gene28320-v1.0-hybrid, gene28337-v1.0-hybrid,
gene28339-v1.0-hybrid, gene28340-v1.0-hybrid, gene28341-v1.0-hybrid, gene28342-v1.0-hybrid, gene28351-v1.0-hybrid, gene28356-v1.0-hybrid, gene28360-v1.0-hybrid, gene28371-v1.0-hybrid, gene28372-v1.0-hybrid, gene28383-v1.0-hybrid, gene28387-v1.0-hybrid, gene28388-v1.0-hybrid, gene28393-v1.0-hybrid, gene28409-v1.0-hybrid, gene28411-v1.0-hybrid, gene28422-v1.0-hybrid, gene28423-v1.0-hybrid, gene28429-v1.0-hybrid, gene28432-v1.0-hybrid, gene28439-v1.0-hybrid, gene28445-v1.0-hybrid, gene28448-v1.0-hybrid, gene28449-v1.0-hybrid, gene28451-v1.0-hybrid, gene28456-v1.0-hybrid,
gene28463-v1.0-hybrid, gene28465-v1.0-hybrid, gene28479-v1.0-hybrid, gene28493-v1.0-hybrid, gene28494-v1.0-hybrid, gene28495-v1.0-hybrid, gene28497-v1.0-hybrid, gene28503-v1.0-hybrid, gene28504-v1.0-hybrid, gene28509-v1.0-hybrid, gene28511-v1.0-hybrid, gene28512-v1.0-hybrid, gene28515-v1.0-hybrid, gene28517-v1.0-hybrid, gene28533-v1.0-hybrid, gene28536-v1.0-hybrid, gene28542-v1.0-hybrid, gene28543-v1.0-hybrid, gene28562-v1.0-hybrid, gene28563-v1.0-hybrid, gene28575-v1.0-hybrid, gene28585-v1.0-hybrid, gene28593-v1.0-hybrid, gene28603-v1.0-hybrid, gene28604-v1.0-hybrid,
gene28605-v1.0-hybrid, gene28613-v1.0-hybrid, gene28619-v1.0-hybrid, gene28628-v1.0-hybrid, gene28641-v1.0-hybrid, gene28652-v1.0-hybrid, gene28656-v1.0-hybrid, gene28661-v1.0-hybrid, gene28670-v1.0-hybrid, gene28675-v1.0-hybrid, gene28678-v1.0-hybrid, gene28684-v1.0-hybrid, gene28692-v1.0-hybrid, gene28693-v1.0-hybrid, gene28702-v1.0-hybrid, gene28711-v1.0-hybrid, gene28712-v1.0-hybrid, gene28723-v1.0-hybrid, gene28725-v1.0-hybrid, gene28728-v1.0-hybrid, gene28735-v1.0-hybrid, gene28742-v1.0-hybrid, gene28746-v1.0-hybrid, gene28754-v1.0-hybrid, gene28756-v1.0-hybrid,
gene28759-v1.0-hybrid, gene28760-v1.0-hybrid, gene28768-v1.0-hybrid, gene28770-v1.0-hybrid, gene28772-v1.0-hybrid, gene28774-v1.0-hybrid, gene28776-v1.0-hybrid, gene28777-v1.0-hybrid, gene28779-v1.0-hybrid, gene28788-v1.0-hybrid, gene28792-v1.0-hybrid, gene28794-v1.0-hybrid, gene28808-v1.0-hybrid, gene28809-v1.0-hybrid, gene28810-v1.0-hybrid, gene28814-v1.0-hybrid, gene28816-v1.0-hybrid, gene28819-v1.0-hybrid, gene28825-v1.0-hybrid, gene28830-v1.0-hybrid, gene28838-v1.0-hybrid, gene28844-v1.0-hybrid, gene28846-v1.0-hybrid, gene28858-v1.0-hybrid, gene28865-v1.0-hybrid,
gene28875-v1.0-hybrid, gene28878-v1.0-hybrid, gene28885-v1.0-hybrid, gene28891-v1.0-hybrid, gene28894-v1.0-hybrid, gene28896-v1.0-hybrid, gene28907-v1.0-hybrid, gene28908-v1.0-hybrid, gene28916-v1.0-hybrid, gene28917-v1.0-hybrid, gene28935-v1.0-hybrid, gene28940-v1.0-hybrid, gene28956-v1.0-hybrid, gene28957-v1.0-hybrid, gene28965-v1.0-hybrid, gene28968-v1.0-hybrid, gene28971-v1.0-hybrid, gene28978-v1.0-hybrid, gene28979-v1.0-hybrid, gene28987-v1.0-hybrid, gene28988-v1.0-hybrid, gene28997-v1.0-hybrid, gene29000-v1.0-hybrid, gene29003-v1.0-hybrid, gene29004-v1.0-hybrid,
gene29015-v1.0-hybrid, gene29021-v1.0-hybrid, gene29026-v1.0-hybrid, gene29045-v1.0-hybrid, gene29046-v1.0-hybrid, gene29050-v1.0-hybrid, gene29053-v1.0-hybrid, gene29072-v1.0-hybrid, gene29076-v1.0-hybrid, gene29082-v1.0-hybrid, gene29094-v1.0-hybrid, gene29096-v1.0-hybrid, gene29100-v1.0-hybrid, gene29101-v1.0-hybrid, gene29105-v1.0-hybrid, gene29118-v1.0-hybrid, gene29129-v1.0-hybrid, gene29133-v1.0-hybrid, gene29135-v1.0-hybrid, gene29136-v1.0-hybrid, gene29139-v1.0-hybrid, gene29145-v1.0-hybrid, gene29146-v1.0-hybrid, gene29151-v1.0-hybrid, gene29156-v1.0-hybrid,
gene29163-v1.0-hybrid, gene29166-v1.0-hybrid, gene29167-v1.0-hybrid, gene29168-v1.0-hybrid, gene29172-v1.0-hybrid, gene29189-v1.0-hybrid, gene29192-v1.0-hybrid, gene29193-v1.0-hybrid, gene29194-v1.0-hybrid, gene29202-v1.0-hybrid, gene29218-v1.0-hybrid, gene29219-v1.0-hybrid, gene29222-v1.0-hybrid, gene29234-v1.0-hybrid, gene29242-v1.0-hybrid, gene29245-v1.0-hybrid, gene29252-v1.0-hybrid, gene29254-v1.0-hybrid, gene29259-v1.0-hybrid, gene29262-v1.0-hybrid, gene29263-v1.0-hybrid, gene29269-v1.0-hybrid, gene29281-v1.0-hybrid, gene29282-v1.0-hybrid, gene29291-v1.0-hybrid,
gene29296-v1.0-hybrid, gene29301-v1.0-hybrid, gene29310-v1.0-hybrid, gene29319-v1.0-hybrid, gene29329-v1.0-hybrid, gene29330-v1.0-hybrid, gene29331-v1.0-hybrid, gene29360-v1.0-hybrid, gene29365-v1.0-hybrid, gene29366-v1.0-hybrid, gene29387-v1.0-hybrid, gene29398-v1.0-hybrid, gene29402-v1.0-hybrid, gene29424-v1.0-hybrid, gene29431-v1.0-hybrid, gene29433-v1.0-hybrid, gene29449-v1.0-hybrid, gene29450-v1.0-hybrid, gene29451-v1.0-hybrid, gene29454-v1.0-hybrid, gene29457-v1.0-hybrid, gene29458-v1.0-hybrid, gene29459-v1.0-hybrid, gene29462-v1.0-hybrid, gene29467-v1.0-hybrid,
gene29477-v1.0-hybrid, gene29479-v1.0-hybrid, gene29480-v1.0-hybrid, gene29482-v1.0-hybrid, gene29486-v1.0-hybrid, gene29487-v1.0-hybrid, gene29491-v1.0-hybrid, gene29492-v1.0-hybrid, gene29496-v1.0-hybrid, gene29499-v1.0-hybrid, gene29517-v1.0-hybrid, gene29518-v1.0-hybrid, gene29519-v1.0-hybrid, gene29520-v1.0-hybrid, gene29522-v1.0-hybrid, gene29550-v1.0-hybrid, gene29559-v1.0-hybrid, gene29571-v1.0-hybrid, gene29572-v1.0-hybrid, gene29577-v1.0-hybrid, gene29582-v1.0-hybrid, gene29584-v1.0-hybrid, gene29594-v1.0-hybrid, gene29595-v1.0-hybrid, gene29596-v1.0-hybrid,
gene29598-v1.0-hybrid, gene29613-v1.0-hybrid, gene29617-v1.0-hybrid, gene29621-v1.0-hybrid, gene29627-v1.0-hybrid, gene29632-v1.0-hybrid, gene29637-v1.0-hybrid, gene29641-v1.0-hybrid, gene29650-v1.0-hybrid, gene29654-v1.0-hybrid, gene29657-v1.0-hybrid, gene29658-v1.0-hybrid, gene29660-v1.0-hybrid, gene29666-v1.0-hybrid, gene29668-v1.0-hybrid, gene29682-v1.0-hybrid, gene29685-v1.0-hybrid, gene29699-v1.0-hybrid, gene29711-v1.0-hybrid, gene29716-v1.0-hybrid, gene29717-v1.0-hybrid, gene29718-v1.0-hybrid, gene29724-v1.0-hybrid, gene29728-v1.0-hybrid, gene29742-v1.0-hybrid,
gene29743-v1.0-hybrid, gene29744-v1.0-hybrid, gene29748-v1.0-hybrid, gene29749-v1.0-hybrid, gene29756-v1.0-hybrid, gene29767-v1.0-hybrid, gene29777-v1.0-hybrid, gene29778-v1.0-hybrid, gene29780-v1.0-hybrid, gene29782-v1.0-hybrid, gene29800-v1.0-hybrid, gene29802-v1.0-hybrid, gene29829-v1.0-hybrid, gene29838-v1.0-hybrid, gene29844-v1.0-hybrid, gene29845-v1.0-hybrid, gene29857-v1.0-hybrid, gene29861-v1.0-hybrid, gene29869-v1.0-hybrid, gene29880-v1.0-hybrid, gene29891-v1.0-hybrid, gene29892-v1.0-hybrid, gene29897-v1.0-hybrid, gene29898-v1.0-hybrid, gene29904-v1.0-hybrid,
gene29907-v1.0-hybrid, gene29909-v1.0-hybrid, gene29912-v1.0-hybrid, gene29924-v1.0-hybrid, gene29932-v1.0-hybrid, gene29937-v1.0-hybrid, gene29945-v1.0-hybrid, gene29953-v1.0-hybrid, gene29957-v1.0-hybrid, gene29958-v1.0-hybrid, gene29970-v1.0-hybrid, gene29973-v1.0-hybrid, gene29981-v1.0-hybrid, gene29996-v1.0-hybrid, gene30006-v1.0-hybrid, gene30007-v1.0-hybrid, gene30008-v1.0-hybrid, gene30012-v1.0-hybrid, gene30017-v1.0-hybrid, gene30026-v1.0-hybrid, gene30027-v1.0-hybrid, gene30032-v1.0-hybrid, gene30033-v1.0-hybrid, gene30042-v1.0-hybrid, gene30045-v1.0-hybrid,
gene30064-v1.0-hybrid, gene30083-v1.0-hybrid, gene30085-v1.0-hybrid, gene30091-v1.0-hybrid, gene30092-v1.0-hybrid, gene30094-v1.0-hybrid, gene30099-v1.0-hybrid, gene30100-v1.0-hybrid, gene30101-v1.0-hybrid, gene30102-v1.0-hybrid, gene30110-v1.0-hybrid, gene30111-v1.0-hybrid, gene30117-v1.0-hybrid, gene30118-v1.0-hybrid, gene30126-v1.0-hybrid, gene30129-v1.0-hybrid, gene30131-v1.0-hybrid, gene30132-v1.0-hybrid, gene30138-v1.0-hybrid, gene30140-v1.0-hybrid, gene30141-v1.0-hybrid, gene30142-v1.0-hybrid, gene30144-v1.0-hybrid, gene30149-v1.0-hybrid, gene30150-v1.0-hybrid,
gene30153-v1.0-hybrid, gene30164-v1.0-hybrid, gene30165-v1.0-hybrid, gene30171-v1.0-hybrid, gene30183-v1.0-hybrid, gene30192-v1.0-hybrid, gene30198-v1.0-hybrid, gene30204-v1.0-hybrid, gene30229-v1.0-hybrid, gene30230-v1.0-hybrid, gene30244-v1.0-hybrid, gene30254-v1.0-hybrid, gene30255-v1.0-hybrid, gene30256-v1.0-hybrid, gene30259-v1.0-hybrid, gene30265-v1.0-hybrid, gene30289-v1.0-hybrid, gene30298-v1.0-hybrid, gene30309-v1.0-hybrid, gene30315-v1.0-hybrid, gene30316-v1.0-hybrid, gene30317-v1.0-hybrid, gene30330-v1.0-hybrid, gene30337-v1.0-hybrid, gene30340-v1.0-hybrid,
gene30342-v1.0-hybrid, gene30343-v1.0-hybrid, gene30351-v1.0-hybrid, gene30354-v1.0-hybrid, gene30357-v1.0-hybrid, gene30359-v1.0-hybrid, gene30365-v1.0-hybrid, gene30366-v1.0-hybrid, gene30369-v1.0-hybrid, gene30384-v1.0-hybrid, gene30385-v1.0-hybrid, gene30399-v1.0-hybrid, gene30403-v1.0-hybrid, gene30404-v1.0-hybrid, gene30416-v1.0-hybrid, gene30424-v1.0-hybrid, gene30427-v1.0-hybrid, gene30428-v1.0-hybrid, gene30435-v1.0-hybrid, gene30436-v1.0-hybrid, gene30439-v1.0-hybrid, gene30444-v1.0-hybrid, gene30451-v1.0-hybrid, gene30453-v1.0-hybrid, gene30467-v1.0-hybrid,
gene30468-v1.0-hybrid, gene30472-v1.0-hybrid, gene30479-v1.0-hybrid, gene30486-v1.0-hybrid, gene30494-v1.0-hybrid, gene30503-v1.0-hybrid, gene30515-v1.0-hybrid, gene30522-v1.0-hybrid, gene30529-v1.0-hybrid, gene30533-v1.0-hybrid, gene30534-v1.0-hybrid, gene30557-v1.0-hybrid, gene30558-v1.0-hybrid, gene30559-v1.0-hybrid, gene30561-v1.0-hybrid, gene30575-v1.0-hybrid, gene30583-v1.0-hybrid, gene30586-v1.0-hybrid, gene30589-v1.0-hybrid, gene30597-v1.0-hybrid, gene30616-v1.0-hybrid, gene30618-v1.0-hybrid, gene30622-v1.0-hybrid, gene30624-v1.0-hybrid, gene30628-v1.0-hybrid,
gene30629-v1.0-hybrid, gene30636-v1.0-hybrid, gene30638-v1.0-hybrid, gene30651-v1.0-hybrid, gene30652-v1.0-hybrid, gene30657-v1.0-hybrid, gene30658-v1.0-hybrid, gene30661-v1.0-hybrid, gene30662-v1.0-hybrid, gene30663-v1.0-hybrid, gene30668-v1.0-hybrid, gene30674-v1.0-hybrid, gene30687-v1.0-hybrid, gene30699-v1.0-hybrid, gene30709-v1.0-hybrid, gene30710-v1.0-hybrid, gene30711-v1.0-hybrid, gene30716-v1.0-hybrid, gene30717-v1.0-hybrid, gene30720-v1.0-hybrid, gene30721-v1.0-hybrid, gene30724-v1.0-hybrid, gene30726-v1.0-hybrid, gene30739-v1.0-hybrid, gene30741-v1.0-hybrid,
gene30770-v1.0-hybrid, gene30772-v1.0-hybrid, gene30783-v1.0-hybrid, gene30793-v1.0-hybrid, gene30805-v1.0-hybrid, gene30827-v1.0-hybrid, gene30835-v1.0-hybrid, gene30836-v1.0-hybrid, gene30846-v1.0-hybrid, gene30848-v1.0-hybrid, gene30852-v1.0-hybrid, gene30866-v1.0-hybrid, gene30867-v1.0-hybrid, gene30868-v1.0-hybrid, gene30869-v1.0-hybrid, gene30870-v1.0-hybrid, gene30871-v1.0-hybrid, gene30873-v1.0-hybrid, gene30875-v1.0-hybrid, gene30889-v1.0-hybrid, gene30893-v1.0-hybrid, gene30894-v1.0-hybrid, gene30898-v1.0-hybrid, gene30909-v1.0-hybrid, gene30910-v1.0-hybrid,
gene30921-v1.0-hybrid, gene30937-v1.0-hybrid, gene30949-v1.0-hybrid, gene30953-v1.0-hybrid, gene30961-v1.0-hybrid, gene30962-v1.0-hybrid, gene30972-v1.0-hybrid, gene30974-v1.0-hybrid, gene30976-v1.0-hybrid, gene30978-v1.0-hybrid, gene30985-v1.0-hybrid, gene30992-v1.0-hybrid, gene31002-v1.0-hybrid, gene31005-v1.0-hybrid, gene31009-v1.0-hybrid, gene31015-v1.0-hybrid, gene31016-v1.0-hybrid, gene31021-v1.0-hybrid, gene31023-v1.0-hybrid, gene31024-v1.0-hybrid, gene31025-v1.0-hybrid, gene31041-v1.0-hybrid, gene31043-v1.0-hybrid, gene31045-v1.0-hybrid, gene31058-v1.0-hybrid,
gene31061-v1.0-hybrid, gene31062-v1.0-hybrid, gene31063-v1.0-hybrid, gene31070-v1.0-hybrid, gene31079-v1.0-hybrid, gene31081-v1.0-hybrid, gene31097-v1.0-hybrid, gene31099-v1.0-hybrid, gene31112-v1.0-hybrid, gene31116-v1.0-hybrid, gene31117-v1.0-hybrid, gene31119-v1.0-hybrid, gene31121-v1.0-hybrid, gene31122-v1.0-hybrid, gene31126-v1.0-hybrid, gene31128-v1.0-hybrid, gene31138-v1.0-hybrid, gene31139-v1.0-hybrid, gene31140-v1.0-hybrid, gene31143-v1.0-hybrid, gene31167-v1.0-hybrid, gene31169-v1.0-hybrid, gene31177-v1.0-hybrid, gene31180-v1.0-hybrid, gene31181-v1.0-hybrid,
gene31183-v1.0-hybrid, gene31187-v1.0-hybrid, gene31188-v1.0-hybrid, gene31198-v1.0-hybrid, gene31199-v1.0-hybrid, gene31212-v1.0-hybrid, gene31217-v1.0-hybrid, gene31222-v1.0-hybrid, gene31223-v1.0-hybrid, gene31224-v1.0-hybrid, gene31226-v1.0-hybrid, gene31228-v1.0-hybrid, gene31249-v1.0-hybrid, gene31250-v1.0-hybrid, gene31258-v1.0-hybrid, gene31261-v1.0-hybrid, gene31262-v1.0-hybrid, gene31267-v1.0-hybrid, gene31268-v1.0-hybrid, gene31276-v1.0-hybrid, gene31282-v1.0-hybrid, gene31285-v1.0-hybrid, gene31289-v1.0-hybrid, gene31307-v1.0-hybrid, gene31318-v1.0-hybrid,
gene31327-v1.0-hybrid, gene31333-v1.0-hybrid, gene31337-v1.0-hybrid, gene31360-v1.0-hybrid, gene31367-v1.0-hybrid, gene31378-v1.0-hybrid, gene31384-v1.0-hybrid, gene31386-v1.0-hybrid, gene31389-v1.0-hybrid, gene31402-v1.0-hybrid, gene31404-v1.0-hybrid, gene31412-v1.0-hybrid, gene31417-v1.0-hybrid, gene31423-v1.0-hybrid, gene31425-v1.0-hybrid, gene31431-v1.0-hybrid, gene31432-v1.0-hybrid, gene31440-v1.0-hybrid, gene31446-v1.0-hybrid, gene31448-v1.0-hybrid, gene31450-v1.0-hybrid, gene31455-v1.0-hybrid, gene31458-v1.0-hybrid, gene31459-v1.0-hybrid, gene31464-v1.0-hybrid,
gene31476-v1.0-hybrid, gene31484-v1.0-hybrid, gene31485-v1.0-hybrid, gene31503-v1.0-hybrid, gene31508-v1.0-hybrid, gene31509-v1.0-hybrid, gene31511-v1.0-hybrid, gene31521-v1.0-hybrid, gene31527-v1.0-hybrid, gene31530-v1.0-hybrid, gene31536-v1.0-hybrid, gene31538-v1.0-hybrid, gene31553-v1.0-hybrid, gene31555-v1.0-hybrid, gene31559-v1.0-hybrid, gene31570-v1.0-hybrid, gene31571-v1.0-hybrid, gene31572-v1.0-hybrid, gene31605-v1.0-hybrid, gene31610-v1.0-hybrid, gene31611-v1.0-hybrid, gene31613-v1.0-hybrid, gene31630-v1.0-hybrid, gene31633-v1.0-hybrid, gene31637-v1.0-hybrid,
gene31649-v1.0-hybrid, gene31652-v1.0-hybrid, gene31665-v1.0-hybrid, gene31670-v1.0-hybrid, gene31671-v1.0-hybrid, gene31672-v1.0-hybrid, gene31676-v1.0-hybrid, gene31679-v1.0-hybrid, gene31681-v1.0-hybrid, gene31682-v1.0-hybrid, gene31691-v1.0-hybrid, gene31692-v1.0-hybrid, gene31705-v1.0-hybrid, gene31714-v1.0-hybrid, gene31718-v1.0-hybrid, gene31721-v1.0-hybrid, gene31724-v1.0-hybrid, gene31728-v1.0-hybrid, gene31731-v1.0-hybrid, gene31742-v1.0-hybrid, gene31744-v1.0-hybrid, gene31750-v1.0-hybrid, gene31752-v1.0-hybrid, gene31771-v1.0-hybrid, gene31772-v1.0-hybrid,
gene31775-v1.0-hybrid, gene31778-v1.0-hybrid, gene31779-v1.0-hybrid, gene31780-v1.0-hybrid, gene31781-v1.0-hybrid, gene31782-v1.0-hybrid, gene31786-v1.0-hybrid, gene31787-v1.0-hybrid, gene31794-v1.0-hybrid, gene31795-v1.0-hybrid, gene31809-v1.0-hybrid, gene31812-v1.0-hybrid, gene31813-v1.0-hybrid, gene31818-v1.0-hybrid, gene31819-v1.0-hybrid, gene31832-v1.0-hybrid, gene31835-v1.0-hybrid, gene31853-v1.0-hybrid, gene31855-v1.0-hybrid, gene31856-v1.0-hybrid, gene31858-v1.0-hybrid, gene31878-v1.0-hybrid, gene31885-v1.0-hybrid, gene31886-v1.0-hybrid, gene31892-v1.0-hybrid,
gene31894-v1.0-hybrid, gene31901-v1.0-hybrid, gene31917-v1.0-hybrid, gene31943-v1.0-hybrid, gene31948-v1.0-hybrid, gene31955-v1.0-hybrid, gene31958-v1.0-hybrid, gene31963-v1.0-hybrid, gene31966-v1.0-hybrid, gene31970-v1.0-hybrid, gene31974-v1.0-hybrid, gene31978-v1.0-hybrid, gene31996-v1.0-hybrid, gene32000-v1.0-hybrid, gene32019-v1.0-hybrid, gene32025-v1.0-hybrid, gene32042-v1.0-hybrid, gene32043-v1.0-hybrid, gene32047-v1.0-hybrid, gene32050-v1.0-hybrid, gene32051-v1.0-hybrid, gene32054-v1.0-hybrid, gene32082-v1.0-hybrid, gene32083-v1.0-hybrid, gene32094-v1.0-hybrid,
gene32097-v1.0-hybrid, gene32101-v1.0-hybrid, gene32104-v1.0-hybrid, gene32107-v1.0-hybrid, gene32113-v1.0-hybrid, gene32118-v1.0-hybrid, gene32120-v1.0-hybrid, gene32126-v1.0-hybrid, gene32129-v1.0-hybrid, gene32139-v1.0-hybrid, gene32150-v1.0-hybrid, gene32152-v1.0-hybrid, gene32160-v1.0-hybrid, gene32161-v1.0-hybrid, gene32167-v1.0-hybrid, gene32170-v1.0-hybrid, gene32174-v1.0-hybrid, gene32175-v1.0-hybrid, gene32191-v1.0-hybrid, gene32192-v1.0-hybrid, gene32199-v1.0-hybrid, gene32200-v1.0-hybrid, gene32229-v1.0-hybrid, gene32238-v1.0-hybrid, gene32241-v1.0-hybrid,
gene32246-v1.0-hybrid, gene32247-v1.0-hybrid, gene32255-v1.0-hybrid, gene32256-v1.0-hybrid, gene32261-v1.0-hybrid, gene32273-v1.0-hybrid, gene32282-v1.0-hybrid, gene32284-v1.0-hybrid, gene32286-v1.0-hybrid, gene32297-v1.0-hybrid, gene32300-v1.0-hybrid, gene32302-v1.0-hybrid, gene32312-v1.0-hybrid, gene32321-v1.0-hybrid, gene32333-v1.0-hybrid, gene32334-v1.0-hybrid, gene32337-v1.0-hybrid, gene32344-v1.0-hybrid, gene32346-v1.0-hybrid, gene32348-v1.0-hybrid, gene32363-v1.0-hybrid, gene32364-v1.0-hybrid, gene32366-v1.0-hybrid, gene32369-v1.0-hybrid, gene32378-v1.0-hybrid,
gene32382-v1.0-hybrid, gene32384-v1.0-hybrid, gene32408-v1.0-hybrid, gene32422-v1.0-hybrid, gene32423-v1.0-hybrid, gene32451-v1.0-hybrid, gene32455-v1.0-hybrid, gene32503-v1.0-hybrid, gene32512-v1.0-hybrid, gene32513-v1.0-hybrid, gene32516-v1.0-hybrid, gene32523-v1.0-hybrid, gene32526-v1.0-hybrid, gene32527-v1.0-hybrid, gene32528-v1.0-hybrid, gene32529-v1.0-hybrid, gene32533-v1.0-hybrid, gene32539-v1.0-hybrid, gene32550-v1.0-hybrid, gene32585-v1.0-hybrid, gene32587-v1.0-hybrid, gene32592-v1.0-hybrid, gene32599-v1.0-hybrid, gene32601-v1.0-hybrid, gene32623-v1.0-hybrid,
gene32625-v1.0-hybrid, gene32629-v1.0-hybrid, gene32644-v1.0-hybrid, gene32647-v1.0-hybrid, gene32651-v1.0-hybrid, gene32656-v1.0-hybrid, gene32660-v1.0-hybrid, gene32661-v1.0-hybrid, gene32675-v1.0-hybrid, gene32685-v1.0-hybrid, gene32701-v1.0-hybrid, gene32702-v1.0-hybrid, gene33407-v1.0-hybrid, gene33414-v1.0-hybrid, gene33422-v1.0-hybrid, gene33423-v1.0-hybrid, gene33425-v1.0-hybrid, gene33836-v1.0-hybrid, gene33839-v1.0-hybrid, gene33849-v1.0-hybrid, gene33859-v1.0-hybrid, gene33873-v1.0-hybrid, gene33881-v1.0-hybrid, gene33883-v1.0-hybrid, gene33932-v1.0-hybrid,
gene33934-v1.0-hybrid, gene33936-v1.0-hybrid, gene33955-v1.0-hybrid, gene33958-v1.0-hybrid, gene33965-v1.0-hybrid, gene33970-v1.0-hybrid, gene33971-v1.0-hybrid, gene33973-v1.0-hybrid, gene33977-v1.0-hybrid, gene33980-v1.0-hybrid, gene33993-v1.0-hybrid, gene33996-v1.0-hybrid, gene33997-v1.0-hybrid, gene34016-v1.0-hybrid, gene34019-v1.0-hybrid, gene34028-v1.0-hybrid, gene34033-v1.0-hybrid, gene34038-v1.0-hybrid, gene34045-v1.0-hybrid, gene34053-v1.0-hybrid, gene34063-v1.0-hybrid, gene34073-v1.0-hybrid, gene34074-v1.0-hybrid, gene34083-v1.0-hybrid, gene34089-v1.0-hybrid,
gene34093-v1.0-hybrid, gene34094-v1.0-hybrid, gene34096-v1.0-hybrid, gene34099-v1.0-hybrid, gene34122-v1.0-hybrid, gene34125-v1.0-hybrid, gene34129-v1.0-hybrid, gene34136-v1.0-hybrid, gene34137-v1.0-hybrid, gene34145-v1.0-hybrid, gene34148-v1.0-hybrid, gene34149-v1.0-hybrid, gene34158-v1.0-hybrid, gene34159-v1.0-hybrid, gene34161-v1.0-hybrid, gene34176-v1.0-hybrid, gene34190-v1.0-hybrid, gene34191-v1.0-hybrid, gene34192-v1.0-hybrid, gene34199-v1.0-hybrid, gene34205-v1.0-hybrid, gene34206-v1.0-hybrid, gene34218-v1.0-hybrid, gene34223-v1.0-hybrid, gene34227-v1.0-hybrid,
gene34236-v1.0-hybrid, gene34243-v1.0-hybrid, gene34247-v1.0-hybrid, gene34249-v1.0-hybrid, gene34253-v1.0-hybrid, gene34254-v1.0-hybrid, gene34255-v1.0-hybrid, gene34259-v1.0-hybrid, gene34265-v1.0-hybrid, gene34266-v1.0-hybrid, gene34267-v1.0-hybrid, gene34271-v1.0-hybrid, gene34275-v1.0-hybrid, gene34277-v1.0-hybrid, gene34286-v1.0-hybrid, gene34288-v1.0-hybrid, gene34289-v1.0-hybrid, gene34301-v1.0-hybrid, gene34302-v1.0-hybrid, gene34304-v1.0-hybrid, gene34305-v1.0-hybrid, gene34312-v1.0-hybrid, gene34313-v1.0-hybrid, gene34315-v1.0-hybrid, gene34316-v1.0-hybrid,
gene34317-v1.0-hybrid, gene34320-v1.0-hybrid, gene34324-v1.0-hybrid, gene34328-v1.0-hybrid, gene34345-v1.0-hybrid, gene34346-v1.0-hybrid, gene34361-v1.0-hybrid, gene34368-v1.0-hybrid, gene34380-v1.0-hybrid, gene34391-v1.0-hybrid, gene34404-v1.0-hybrid, gene34408-v1.0-hybrid, gene34410-v1.0-hybrid, gene34415-v1.0-hybrid, gene34417-v1.0-hybrid, gene34423-v1.0-hybrid, gene34437-v1.0-hybrid, gene34458-v1.0-hybrid, gene34462-v1.0-hybrid, gene34465-v1.0-hybrid, gene34470-v1.0-hybrid, gene34471-v1.0-hybrid, gene34485-v1.0-hybrid, gene34489-v1.0-hybrid, gene34491-v1.0-hybrid,
gene34492-v1.0-hybrid, gene34504-v1.0-hybrid, gene34514-v1.0-hybrid, gene34540-v1.0-hybrid, gene34542-v1.0-hybrid, gene34546-v1.0-hybrid, gene34548-v1.0-hybrid, gene34552-v1.0-hybrid, gene34553-v1.0-hybrid, gene34558-v1.0-hybrid, gene34566-v1.0-hybrid, gene34582-v1.0-hybrid, gene34587-v1.0-hybrid, gene34595-v1.0-hybrid, gene34601-v1.0-hybrid, gene34610-v1.0-hybrid, gene34611-v1.0-hybrid, gene34612-v1.0-hybrid, gene34614-v1.0-hybrid, gene34623-v1.0-hybrid, gene34628-v1.0-hybrid, gene34633-v1.0-hybrid, gene34635-v1.0-hybrid, gene34637-v1.0-hybrid, gene34647-v1.0-hybrid,
gene34648-v1.0-hybrid, gene34651-v1.0-hybrid, gene34654-v1.0-hybrid, gene34661-v1.0-hybrid, gene34675-v1.0-hybrid, gene34681-v1.0-hybrid, gene34687-v1.0-hybrid, gene34690-v1.0-hybrid, gene34695-v1.0-hybrid, gene34697-v1.0-hybrid, gene34702-v1.0-hybrid, gene34711-v1.0-hybrid, gene34712-v1.0-hybrid, gene34717-v1.0-hybrid, gene34722-v1.0-hybrid, gene34737-v1.0-hybrid, gene34744-v1.0-hybrid, gene34749-v1.0-hybrid, gene34753-v1.0-hybrid, gene34755-v1.0-hybrid, gene34760-v1.0-hybrid, gene34764-v1.0-hybrid, gene34786-v1.0-hybrid, gene34787-v1.0-hybrid, gene34793-v1.0-hybrid,
gene34803-v1.0-hybrid, gene34808-v1.0-hybrid, gene34814-v1.0-hybrid, gene34842-v1.0-hybrid, gene34844-v1.0-hybrid, gene34845-v1.0-hybrid, gene34850-v1.0-hybrid, gene34860-v1.0-hybrid, gene34861-v1.0-hybrid, gene34862-v1.0-hybrid, gene34865-v1.0-hybrid, gene34866-v1.0-hybrid, gene34872-v1.0-hybrid, gene34874-v1.0-hybrid, gene34876-v1.0-hybrid, gene34884-v1.0-hybrid, gene34905-v1.0-hybrid, gene34907-v1.0-hybrid, gene34915-v1.0-hybrid, gene34921-v1.0-hybrid, gene34929-v1.0-hybrid, gene34935-v1.0-hybrid, gene34936-v1.0-hybrid, gene34938-v1.0-hybrid, gene34949-v1.0-hybrid,
gene34952-v1.0-hybrid, gene34954-v1.0-hybrid, gene34963-v1.0-hybrid, gene34967-v1.0-hybrid, gene34969-v1.0-hybrid, gene34974-v1.0-hybrid, gene34976-v1.0-hybrid, gene34978-v1.0-hybrid, gene34992-v1.0-hybrid, gene35002-v1.0-hybrid, gene35009-v1.0-hybrid, gene35010-v1.0-hybrid, gene35017-v1.0-hybrid, gene35028-v1.0-hybrid, gene35032-v1.0-hybrid, gene35052-v1.0-hybrid, gene35064-v1.0-hybrid, gene35073-v1.0-hybrid, gene35081-v1.0-hybrid, gene35082-v1.0-hybrid, gene35089-v1.0-hybrid, gene35092-v1.0-hybrid, gene35105-v1.0-hybrid, gene35108-v1.0-hybrid, gene35127-v1.0-hybrid,
gene35131-v1.0-hybrid, gene35133-v1.0-hybrid, gene35134-v1.0-hybrid, gene35135-v1.0-hybrid, gene35150-v1.0-hybrid, gene35231-v1.0-hybrid, gene35232-v1.0-hybrid, gene35233-v1.0-hybrid
